Organism: Labedella endophytica. Proteins placed by automatic annotation (unreviewed entries).

Sub-pathway: L-homoserine from L-aspartate
Step 1 of 3: aspartate kinase (EC 2.7.2.4). Genes: ELQ94_08075 (A0A3S0VBC9)
  L-aspartate + ATP = 4-phospho-L-aspartate + ADP [RHEA:23776]
Step 2 of 3: aspartate-semialdehyde dehydrogenase (EC 1.2.1.11). Genes: asd (ELQ94_08070, A0A3S0XNK1)
  L-aspartate 4-semialdehyde + phosphate + NADP(+) = 4-phospho-L-aspartate + NADPH + H(+) [RHEA:24284]
Step 3 of 3: homoserine dehydrogenase (EC 1.1.1.3). Genes: ELQ94_06520 (A0A3S1CS94)
  L-homoserine + NAD(+) = L-aspartate 4-semialdehyde + NADH + H(+) [RHEA:15757]
  L-homoserine + NADP(+) = L-aspartate 4-semialdehyde + NADPH + H(+) [RHEA:15761]

Sub-pathway: O-acetyl-L-homoserine from L-homoserine
Step 1 of 1: homoserine O-acetyltransferase (EC 2.3.1.31). Genes: metXA (ELQ94_07120, A0A3S0VB57)
  L-homoserine + acetyl-CoA = O-acetyl-L-homoserine + CoA [RHEA:13701]

Pathway: L-methionine biosynthesis via de novo pathway (amino-acid biosynthesis) in Labedella endophytica.
